Organism: Mycobacterium vicinigordonae. Proteins placed by automatic annotation (unreviewed entries).

Other members. Genes: H0P51_23055 (A0A7D6HWZ4)

Pathway: protein glycosylation (protein modification) in Mycobacterium vicinigordonae.
